L-lysine biosynthesis I in Ectocarpus fasciculatus
Subsystem of 16bestgem Ectocarpus fasciculatus MALE, a genome-scale metabolic model of Ectocarpus fasciculatus. It holds 7 reactions and 16 genes.

1. L-Aspartate-4-semialdehyde:NADP+ oxidoreductase (phosphorylating) (ASPARTATE-SEMIALDEHYDE-DEHYDROGENASE-RXN)
   L-aspartate 4-semialdehyde + phosphate + NADP+ <=> L-aspartyl-4-phosphate + NADPH + H+  (cytosol)
   Genes: E_fasciculatus_M_contig26_8634_1

2. ATP:L-aspartate 4-phosphotransferase (ASPARTATEKIN-RXN)
   L-aspartate + ATP => L-aspartyl-4-phosphate + ADP  (cytosol)
   Genes: (E_fasciculatus_M_contig432_13076_1) or (E_fasciculatus_M_contig16_4543_1) or (E_fasciculatus_M_contig151_4060_1) or (E_fasciculatus_M_contig26_8707_1 and E_fasciculatus_M_contig113_1656_1)

3. LL-2,6-Diaminoheptanedioate 2-epimerase (DIAMINOPIMEPIM-RXN)
   L,L-diaminopimelate <=> meso-diaminopimelate  (cytosol)
   Genes: E_fasciculatus_M_contig6_15467_1

4. meso-2,6-Diaminoheptanedioate carboxy-lyase (DIAMINOPIMDECARB-RXN)
   meso-diaminopimelate + H+ => L-lysine + CO2  (cytosol)
   Genes: (E_fasciculatus_M_contig19_5781_1) or (E_fasciculatus_M_contig129_2537_1)

5. L-Aspartate-4-semialdehyde hydro-lyase (adding pyruvate and (DIHYDRODIPICSYN-RXN)
   pyruvate + L-aspartate 4-semialdehyde => (2S,4S)-4-hydroxy-2,3,4,5-tetrahydrodipicolinate + H2O + H+  (cytosol)
   Genes: (E_fasciculatus_M_contig252_8459_1) or (E_fasciculatus_M_contig10_608_1) or (E_fasciculatus_M_contig182_5525_1)

6. RXN-14014
   (2S,4S)-4-hydroxy-2,3,4,5-tetrahydrodipicolinate + NAD(P)H + H+ => (S)-2,3,4,5-tetrahydrodipicolinate + NAD(P)+ + H2O  (cytosol)
   Genes: E_fasciculatus_M_contig5_14008_1

7. N-Succinyl-L-2,6-diaminoheptanedioate:2-ocoglytarate (SUCCINYLDIAMINOPIMTRANS-RXN)
   L-glutamate + N-succinyl-2-amino-6-ketopimelate => 2-oxoglutarate + N-succinyl-L,L-2,6-diaminopimelate  (cytosol)
   Genes: (E_fasciculatus_M_contig26_8635_1) or (E_fasciculatus_M_contig7_16526_1) or (E_fasciculatus_M_contig68_16308_1)

Genes: E_fasciculatus_M_contig26_8634_1, E_fasciculatus_M_contig432_13076_1, E_fasciculatus_M_contig16_4543_1, E_fasciculatus_M_contig151_4060_1, E_fasciculatus_M_contig26_8707_1, E_fasciculatus_M_contig113_1656_1, E_fasciculatus_M_contig19_5781_1, E_fasciculatus_M_contig129_2537_1, E_fasciculatus_M_contig6_15467_1, E_fasciculatus_M_contig252_8459_1, E_fasciculatus_M_contig10_608_1, E_fasciculatus_M_contig182_5525_1, E_fasciculatus_M_contig5_14008_1, E_fasciculatus_M_contig26_8635_1, E_fasciculatus_M_contig7_16526_1, E_fasciculatus_M_contig68_16308_1